XMP biosynthesis via de novo pathway in Nitrospirillum viridazoti CBAmc

Class: Purine metabolism. Proteins placed by automatic annotation (unreviewed entries).

Sub-pathway: XMP from IMP
Step 1 of 1: IMP dehydrogenase (EC 1.1.1.205). Genes: guaB (Y958_04605, A0A248JNI5)
  IMP + NAD(+) + H2O = XMP + NADH + H(+) [RHEA:11708]
